Pathway: Arginine biosynthesis - Chitinophaga pendula
KEGG pathway chf00220
Organism: Chitinophaga pendula (Prokaryotes > Bacteria > Bacteroidota > Chitinophaga)
The steps and any description are KEGG's general ones. This genome's genes are matched to them by orthology.
Only part of this genome's gene assignments is listed here.
Class: Metabolism > Amino acid metabolism

[Arginine biosynthesis, glutamate => acetylcitrulline => arginine (module M00845, partly present)]
1. L-Glutamate => N-Acetyl-L-glutamate. Reaction R00259.
2. N-Acetyl-L-glutamate => N-Acetyl-L-glutamate 5-phosphate. ATP + N-Acetyl-L-glutamate <=> ADP + N-Acetyl-L-glutamate 5-phosphate (R02649, EC 2.7.2.8). Catalysed by acetylglutamate kinase: argB (KTO58_02170).
3. N-Acetyl-L-glutamate 5-phosphate => N-Acetyl-L-glutamate 5-semialdehyde. N-Acetyl-L-glutamate 5-semialdehyde + Orthophosphate + NADP+ <=> N-Acetyl-L-glutamate 5-phosphate + NADPH + H+ (R03443, EC 1.2.1.38). Catalysed by N-acetyl-gamma-glutamyl-phosphate reductase: argC (KTO58_02155).
4. N-Acetyl-L-glutamate 5-semialdehyde => N-Acetylornithine. N-Acetylornithine + 2-Oxoglutarate <=> N-Acetyl-L-glutamate 5-semialdehyde + L-Glutamate (R02283, EC 2.6.1.11). Catalysed by acetylornithine/N-succinyldiaminopimelate aminotransferase: KTO58_02160.
5. N-Acetylornithine + Carbamoyl phosphate => N-Acetyl-L-citrulline. Reaction R07245.
6. N-Acetyl-L-citrulline => L-Citrulline. N-Acetyl-L-citrulline + H2O <=> Acetate + L-Citrulline (R09107, EC 3.5.1.16). Catalysed by acetylornithine deacetylase: KTO58_02175.
7. L-Citrulline + L-Aspartate => N-(L-Arginino)succinate. ATP + L-Citrulline + L-Aspartate <=> AMP + Diphosphate + N-(L-Arginino)succinate (R01954, EC 6.3.4.5). Catalysed by argininosuccinate synthase: argG (KTO58_02150).
8. N-(L-Arginino)succinate => L-Arginine + Fumarate. N-(L-Arginino)succinate <=> Fumarate + L-Arginine (R01086, EC 4.3.2.1). Catalysed by argininosuccinate lyase: argH (KTO58_02180).

[Ornithine-ammonia cycle (module M00978, partly present)]
1. Ammonia => L-Glutamine. ATP + L-Glutamate + Ammonia <=> ADP + Orthophosphate + L-Glutamine (R00253, EC 6.3.1.2). Catalysed by glutamine synthetase: KTO58_11240, KTO58_18365.
2. L-Glutamine => Carbamoyl phosphate. 2 ATP + L-Glutamine + HCO3- + H2O <=> 2 ADP + Orthophosphate + L-Glutamate + Carbamoyl phosphate (R00575, EC 6.3.5.5). Catalysed by carbamoyl-phosphate synthase large subunit: carB (KTO58_22860); carbamoyl-phosphate synthase small subunit: carA (KTO58_18515).
3. Carbamoyl phosphate => L-Citrulline. Reaction R01398.
4. L-Citrulline => N-(L-Arginino)succinate. Reaction R01954 (argG), as in step 7 of module M00845.
5. N-(L-Arginino)succinate => L-Arginine. Reaction R01086 (argH), as in step 8 of module M00845.
6. L-Arginine => CO2 + Ammonia. Reaction R13308.

[Further reactions]
  N-Acetylornithine => L-Ornithine. N-Acetylornithine + H2O <=> Acetate + L-Ornithine (R00669, EC 3.5.1.16). Catalysed by acetylornithine deacetylase: KTO58_02175.
  L-Arginine => L-Ornithine + Urea. L-Arginine + H2O <=> L-Ornithine + Urea (R00551, EC 3.5.3.1). Catalysed by arginase: KTO58_03855, KTO58_07315.
  L-Glutamate <=> Ammonia. L-Glutamate + NAD+ + H2O <=> 2-Oxoglutarate + Ammonia + NADH + H+ (R00243, EC 1.4.1.3). Catalysed by glutamate dehydrogenase (NAD(P)+): KTO58_19430.
  L-Glutamate <=> Ammonia. L-Glutamate + NADP+ + H2O <=> 2-Oxoglutarate + Ammonia + NADPH + H+ (R00248, EC 1.4.1.3). Catalysed by glutamate dehydrogenase (NAD(P)+): KTO58_19430.
  L-Glutamine => Ammonia. L-Glutamine + H2O <=> L-Glutamate + Ammonia (R00256, EC 3.5.1.2, 6.3.5.5). Catalysed by carbamoyl-phosphate synthase large subunit: carB; carbamoyl-phosphate synthase small subunit: carA; phosphoribosylformylglycinamidine synthase subunit PurQ / glutaminase: purQ (KTO58_28520).
  Urea => Ammonia + HCO3-. Urea + 2 H2O <=> HCO3- + 2 Ammonia (R13420, EC 3.5.1.5). Catalysed by urease subunit alpha: ureC (KTO58_08790); urease subunit beta: ureB (KTO58_08785); urease subunit gamma: ureA (KTO58_08780).
  2-Oxoglutarate => L-Glutamate. L-Aspartate + 2-Oxoglutarate <=> Oxaloacetate + L-Glutamate (R00355, EC 2.6.1.1). Catalysed by aspartate aminotransferase: KTO58_03995, KTO58_18510, KTO58_24520.
